Organism: Alectoria fallacina. Proteins placed by automatic annotation (unreviewed entries).

Member: ribonucleoside-diphosphate reductase (EC 1.17.4.1). Genes: RNR1 (ALECFALPRED_006344, A0A8H3G957)
  a 2'-deoxyribonucleoside 5'-diphosphate + [thioredoxin]-disulfide + H2O = a ribonucleoside 5'-diphosphate + [thioredoxin]-dithiol [RHEA:23252]

Pathway: DNA replication (genetic information processing) in Alectoria fallacina.
